Organism: Micromonospora wenchangensis. Proteins placed by automatic annotation (unreviewed entries).

Sub-pathway: formate from pyruvate
Step 1 of 1: formate C-acetyltransferase (EC 2.3.1.54). Genes: B5D80_18650 (A0A246RJH3)
  formate + acetyl-CoA = pyruvate + CoA [RHEA:11844]

Pathway: pyruvate fermentation (fermentation) in Micromonospora wenchangensis.
